LRRTM4
Organism: Homo sapiens
Evidence: text mining, prediction, high-throughput screens or automatic expansion of pathway diagrams; not curated as such by hand
Identifier: Q86VH4
Protein name: Leucine-rich repeat transmembrane neuronal protein 4

Text-mined or predicted regulation:
Transcription factors without a cited paper, each regulates transcription of LRRTM4: BMAL1, NME2 [ReMap, DoRothEA confidence D]; CEBPA [JASPAR, PAZAR, DoRothEA confidence C]; CTCF, EGR1, ESR1, FOS, FOXA1, FOXP1, GATA2, HNF4A, PRDM14, RUNX1, SOX2, STAT1, TP53 [PAZAR, DoRothEA confidence D]